Fatty acid oxidation in Clostridium senegalense JC122
Subsystem of AGORA2 Clostridium senegalense JC122, a genome-scale metabolic model of Clostridium senegalense JC122, version 2.01. It holds 9 reactions and 5 genes.

- Acetyl-CoA + Butanoyl-CoA <=> 3-Oxohexanoyl-CoA + CoA in the cytosol. acetyl-CoA C-acyltransferase (butanoyl-CoA) (r) (EC 2.3.1.16), encoded by CSGHG_RS04970 or CSGHG_RS04970.
- Acetyl-CoA + Hexanoyl-CoA (n-C6:0CoA) <=> 3-Oxooctanoyl-CoA + CoA in the cytosol. acetyl-CoA C-acyltransferase (hexanoyl-CoA) (r) (EC 2.3.1.16), encoded by CSGHG_RS04970.
- Acetyl-CoA + Octanoyl-CoA (n-C8:0CoA) <=> 3-Oxodecanoyl-CoA + CoA in the cytosol. acetyl-CoA C-acyltransferase (octanoyl-CoA) (r) (EC 2.3.1.16), encoded by CSGHG_RS04970.
- Acetyl-CoA + Decanoyl-CoA (n-C10:0CoA) <=> 3-Oxododecanoyl-CoA + CoA in the cytosol. acetyl-CoA C-acyltransferase (decanoyl-CoA) (r) (EC 2.3.1.16), encoded by CSGHG_RS04970.
- Acetyl-CoA + Dodecanoyl-CoA (n-C12:0CoA) <=> 3-Oxotetradecanoyl-CoA + CoA in the cytosol. acetyl-CoA C-acyltransferase (dodecanoyl-CoA) (r) (EC 2.3.1.16), encoded by CSGHG_RS04970.
- Acetyl-CoA + Tetradecanoyl-CoA (n-C14:0CoA) <=> 3-oxopalmitoyl-CoA(4-) + CoA in the cytosol. acetyl-CoA C-acyltransferase (tetradecanoyl-CoA) (r) (EC 2.3.1.16), encoded by CSGHG_RS04970.
- Acetyl-CoA + ATP + Bicarbonate => ADP + H+ + Malonyl-CoA + phosphate in the cytosol. Acetyl Coenzyme A Carboxylase (EC 6.4.1.2), encoded by CSGHG_RS16195.
- acyl carrier protein + Malonyl-CoA <=> CoA + Malonyl-[acyl-carrier protein] in the cytosol. Malonyl Coenzyme A-Acp Transacylase (EC 2.3.1.85), encoded by CSGHG_RS17185.
- acyl carrier protein + Acetyl-CoA <=> Acetyl-ACP + CoA in the cytosol. Acetyl Coenzyme A Acp Transacylase (EC 2.3.1.38), encoded by CSGHG_RS17200 and CSGHG_RS17175.